Organism: Parabacteroides distasonis ATCC 8503. Proteins placed by automatic annotation (unreviewed entries).

Sub-pathway: dUMP from dCTP (dUTP route)
Step 2 of 2: dUTP diphosphatase (EC 3.6.1.23). Genes: dut (BDI_3174, A6LGR6)
  dUTP + H2O = dUMP + diphosphate + H(+) [RHEA:10248]

Pathway: dUMP biosynthesis (pyrimidine metabolism) in Parabacteroides distasonis ATCC 8503.
